Pathway: Lipoic acid metabolism - Streptomyces tsukubensis
KEGG pathway stsu00785
Organism: Streptomyces tsukubensis (Prokaryotes > Bacteria > Actinomycetota > Streptomyces)
Derived from the reference map by orthology, which does not show that the pathway is active here.
Only part of this genome's gene assignments is listed here.
Class: Metabolism > Metabolism of cofactors and vitamins

Pyruvate oxidation, pyruvate => acetyl-CoA (module M00307, complete in this genome):
(1) Pyruvate + Thiamin diphosphate => 2-(alpha-Hydroxyethyl)thiamine diphosphate. Pyruvate + Thiamin diphosphate <=> 2-(alpha-Hydroxyethyl)thiamine diphosphate + CO2 (R00014, EC 1.2.4.1). Catalysed by pyruvate dehydrogenase E1 component: B7R87_07520, B7R87_08540.
(2) 2-(alpha-Hydroxyethyl)thiamine diphosphate + Enzyme N6-(lipoyl)lysine <=> [Dihydrolipoyllysine-residue acetyltransferase] S-acetyldihydrolipoyllysine + Thiamin diphosphate (R03270, EC 1.2.4.1). Catalysed by pyruvate dehydrogenase E1 component: B7R87_07520, B7R87_08540.
(3) [Dihydrolipoyllysine-residue acetyltransferase] S-acetyldihydrolipoyllysine => Acetyl-CoA + Enzyme N6-(dihydrolipoyl)lysine. Acetyl-CoA + Enzyme N6-(dihydrolipoyl)lysine <=> CoA + [Dihydrolipoyllysine-residue acetyltransferase] S-acetyldihydrolipoyllysine (R02569, EC 2.3.1.12). Catalysed by pyruvate dehydrogenase E2 component (dihydrolipoyllysine-residue acetyltransferase): B7R87_07510.
  Alternative to steps 1-3: Pyruvate => Acetyl-CoA. Pyruvate + CoA + NAD+ <=> Acetyl-CoA + CO2 + NADH + H+ (R00209, EC 1.2.1.104). Catalysed by pyruvate dehydrogenase E1 component: B7R87_07520, B7R87_08540; dihydrolipoyl dehydrogenase: B7R87_07505; pyruvate dehydrogenase E2 component (dihydrolipoyllysine-residue acetyltransferase): B7R87_07510.
(4) Enzyme N6-(dihydrolipoyl)lysine <=> Enzyme N6-(lipoyl)lysine. Enzyme N6-(dihydrolipoyl)lysine + NAD+ <=> Enzyme N6-(lipoyl)lysine + NADH + H+ (R07618, EC 1.8.1.4). Catalysed by dihydrolipoyl dehydrogenase: B7R87_07505.

Lipoic acid biosynthesis, plants and bacteria, octanoyl-ACP => dihydrolipoyl-E2/H (module M00881, complete in this genome):
(1) Octanoyl-[acp] => [Lipoyl-carrier protein E2]-N6-octanoyl-L-lysine. Octanoyl-[acp] + Lipoyl-carrier protein E2 <=> [Lipoyl-carrier protein E2]-N6-octanoyl-L-lysine + Acyl-carrier protein (R12427, EC 2.3.1.181). Catalysed by lipoyl(octanoyl) transferase: B7R87_07565.
(2) [Lipoyl-carrier protein E2]-N6-octanoyl-L-lysine => Enzyme N6-(dihydrolipoyl)lysine. Reaction R12423.
(3) From the substrate of step 1: Octanoyl-[acp] => [Glycine cleavage system H]-N6-octanoyl-L-lysine. Octanoyl-[acp] + Glycine cleavage system H <=> [Glycine cleavage system H]-N6-octanoyl-L-lysine + Acyl-carrier protein (R12428, EC 2.3.1.181). Catalysed by lipoyl(octanoyl) transferase: B7R87_07565.
(4) [Glycine cleavage system H]-N6-octanoyl-L-lysine => Dihydrolipoylprotein. Reaction R12424.

Glycine cleavage system (module M00621, partly present):
(1) Glycine + Lipoylprotein => [Protein]-S8-aminomethyldihydrolipoyllysine + CO2. Reaction R03425.
(2) [Protein]-S8-aminomethyldihydrolipoyllysine + Tetrahydrofolate <=> Dihydrolipoylprotein + 5,10-Methylenetetrahydrofolate + Ammonia (R04125, EC 2.1.2.10). Catalysed by glycine cleavage system T protein (aminomethyltransferase): B7R87_24390.
(3) Dihydrolipoylprotein <=> Lipoylprotein. Dihydrolipoylprotein + NAD+ <=> Lipoylprotein + NADH + H+ (R03815, EC 1.8.1.4). Catalysed by dihydrolipoyl dehydrogenase: B7R87_07505.
(4) From the substrate of step 2: Glycine + Tetrahydrofolate => Ammonia + 5,10-Methylenetetrahydrofolate. Glycine + Tetrahydrofolate + NAD+ <=> 5,10-Methylenetetrahydrofolate + Ammonia + CO2 + NADH + H+ (R01221, EC 1.4.1.27). Catalysed by dihydrolipoyl dehydrogenase: B7R87_07505; glycine cleavage system T protein (aminomethyltransferase): B7R87_24390.

Further reactions:
  Links Enzyme N6-(dihydrolipoyl)lysine + 2-Methylpropanoyl-CoA and [Dihydrolipoyllysine-residue (2-methylpropanoyl)transferase] S-(2-methylpropanoyl)dihydrolipoyllysine. 2-Methylpropanoyl-CoA + Enzyme N6-(dihydrolipoyl)lysine <=> CoA + [Dihydrolipoyllysine-residue (2-methylpropanoyl)transferase] S-(2-methylpropanoyl)dihydrolipoyllysine (R02662, EC 2.3.1.168). Catalysed by 2-oxoisovalerate dehydrogenase E2 component (dihydrolipoyl transacylase): B7R87_16370, B7R87_16495.
  Links Enzyme N6-(dihydrolipoyl)lysine + (S)-2-Methylbutanoyl-CoA and [Dihydrolipoyllysine-residue (2-methylpropanoyl)transferase] S-(2-methylbutanoyl)dihydrolipoyllysine. (S)-2-Methylbutanoyl-CoA + Enzyme N6-(dihydrolipoyl)lysine <=> CoA + [Dihydrolipoyllysine-residue (2-methylpropanoyl)transferase] S-(2-methylbutanoyl)dihydrolipoyllysine (R03174, EC 2.3.1.168). Catalysed by 2-oxoisovalerate dehydrogenase E2 component (dihydrolipoyl transacylase): B7R87_16370, B7R87_16495.
  Links Enzyme N6-(dihydrolipoyl)lysine + 3-Methylbutanoyl-CoA and [Dihydrolipoyllysine-residue (2-methylpropanoyl)transferase] S-(3-methylbutanoyl)dihydrolipoyllysine. 3-Methylbutanoyl-CoA + Enzyme N6-(dihydrolipoyl)lysine <=> CoA + [Dihydrolipoyllysine-residue (2-methylpropanoyl)transferase] S-(3-methylbutanoyl)dihydrolipoyllysine (R04097, EC 2.3.1.168). Catalysed by 2-oxoisovalerate dehydrogenase E2 component (dihydrolipoyl transacylase): B7R87_16370, B7R87_16495.
  2-Oxoglutarate + Thiamin diphosphate => 3-Carboxy-1-hydroxypropyl-ThPP. 2-Oxoglutarate + Thiamin diphosphate <=> 3-Carboxy-1-hydroxypropyl-ThPP + CO2 (R00621, EC 1.2.4.2). Catalysed by multifunctional 2-oxoglutarate metabolism enzyme: B7R87_23205.
  3-Carboxy-1-hydroxypropyl-ThPP + Enzyme N6-(lipoyl)lysine <=> [Dihydrolipoyllysine-residue succinyltransferase] S-succinyldihydrolipoyllysine + Thiamin diphosphate (R03316, EC 1.2.4.2). Catalysed by multifunctional 2-oxoglutarate metabolism enzyme: B7R87_23205.
  Links Thiamin diphosphate + 3-Methyl-2-oxobutanoic acid and 2-Methyl-1-hydroxypropyl-ThPP. 3-Methyl-2-oxobutanoic acid + Thiamin diphosphate <=> 2-Methyl-1-hydroxypropyl-ThPP + CO2 (R07599, EC 1.2.4.4). Catalysed by 2-oxoisovalerate dehydrogenase E1 component subunit alpha: B7R87_16485.
  Links 2-Methyl-1-hydroxypropyl-ThPP + Enzyme N6-(lipoyl)lysine and Thiamin diphosphate + [Dihydrolipoyllysine-residue (2-methylpropanoyl)transferase] S-(2-methylpropanoyl)dihydrolipoyllysine. 2-Methyl-1-hydroxypropyl-ThPP + Enzyme N6-(lipoyl)lysine <=> [Dihydrolipoyllysine-residue (2-methylpropanoyl)transferase] S-(2-methylpropanoyl)dihydrolipoyllysine + Thiamin diphosphate (R07600, EC 1.2.4.4). Catalysed by 2-oxoisovalerate dehydrogenase E1 component subunit alpha: B7R87_16485.
  Links Thiamin diphosphate + 4-Methyl-2-oxopentanoate and 3-Methyl-1-hydroxybutyl-ThPP. 4-Methyl-2-oxopentanoate + Thiamin diphosphate <=> 3-Methyl-1-hydroxybutyl-ThPP + CO2 (R07601, EC 1.2.4.4). Catalysed by 2-oxoisovalerate dehydrogenase E1 component subunit alpha: B7R87_16485.
  Links 3-Methyl-1-hydroxybutyl-ThPP + Enzyme N6-(lipoyl)lysine and Thiamin diphosphate + [Dihydrolipoyllysine-residue (2-methylpropanoyl)transferase] S-(3-methylbutanoyl)dihydrolipoyllysine. 3-Methyl-1-hydroxybutyl-ThPP + Enzyme N6-(lipoyl)lysine <=> [Dihydrolipoyllysine-residue (2-methylpropanoyl)transferase] S-(3-methylbutanoyl)dihydrolipoyllysine + Thiamin diphosphate (R07602, EC 1.2.4.4). Catalysed by 2-oxoisovalerate dehydrogenase E1 component subunit alpha: B7R87_16485.
  Links Thiamin diphosphate + (S)-3-Methyl-2-oxopentanoic acid and 2-Methyl-1-hydroxybutyl-ThPP. (S)-3-Methyl-2-oxopentanoic acid + Thiamin diphosphate <=> 2-Methyl-1-hydroxybutyl-ThPP + CO2 (R07603, EC 1.2.4.4). Catalysed by 2-oxoisovalerate dehydrogenase E1 component subunit alpha: B7R87_16485.
  Links 2-Methyl-1-hydroxybutyl-ThPP + Enzyme N6-(lipoyl)lysine and Thiamin diphosphate + [Dihydrolipoyllysine-residue (2-methylpropanoyl)transferase] S-(2-methylbutanoyl)dihydrolipoyllysine. 2-Methyl-1-hydroxybutyl-ThPP + Enzyme N6-(lipoyl)lysine <=> [Dihydrolipoyllysine-residue (2-methylpropanoyl)transferase] S-(2-methylbutanoyl)dihydrolipoyllysine + Thiamin diphosphate (R07604, EC 1.2.4.4). Catalysed by 2-oxoisovalerate dehydrogenase E1 component subunit alpha: B7R87_16485.
  [Dihydrolipoyllysine-residue succinyltransferase] S-succinyldihydrolipoyllysine => Succinyl-CoA + Enzyme N6-(dihydrolipoyl)lysine. Succinyl-CoA + Enzyme N6-(dihydrolipoyl)lysine <=> CoA + [Dihydrolipoyllysine-residue succinyltransferase] S-succinyldihydrolipoyllysine (R02570, EC 2.3.1.61). Catalysed by multifunctional 2-oxoglutarate metabolism enzyme: B7R87_23205.
  (R)-Lipoate => Lipoyl-AMP. ATP + (R)-Lipoate <=> Diphosphate + Lipoyl-AMP (R07770, EC 6.3.1.20). Catalysed by lipoate---protein ligase: B7R87_28555.
  Octanoic acid => [Lipoyl-carrier protein E2]-N6-octanoyl-L-lysine. ATP + Octanoic acid + Lipoyl-carrier protein E2 <=> [Lipoyl-carrier protein E2]-N6-octanoyl-L-lysine + AMP + Diphosphate (R12429, EC 6.3.1.20). Catalysed by lipoate---protein ligase: B7R87_28555.
  (R)-Lipoate => Lipoylprotein. ATP + (R)-Lipoate + Glycine cleavage system H <=> Lipoylprotein + AMP + Diphosphate (R12433, EC 6.3.1.20). Catalysed by lipoate---protein ligase: B7R87_28555.
  Dihydrolipoate => Dihydrolipoyl-AMP. ATP + Dihydrolipoate <=> Dihydrolipoyl-AMP + Diphosphate (R12434). Catalysed by lipoate---protein ligase: B7R87_28555.
  (R)-Lipoate => Enzyme N6-(lipoyl)lysine. ATP + (R)-Lipoate + Lipoyl-carrier protein E2 <=> Enzyme N6-(lipoyl)lysine + AMP + Diphosphate (R12449, EC 6.3.1.20). Catalysed by lipoate---protein ligase: B7R87_28555.

Modules complete in this genome:
  Pyruvate oxidation, pyruvate => acetyl-CoA (M00307)
  Lipoic acid biosynthesis, plants and bacteria, octanoyl-ACP => dihydrolipoyl-E2/H (M00881)
